MapMan bin: Amino acid metabolism > biosynthesis > shikimate family > tryptophan > anthranilate synthase heterodimer > subunit alpha
Species: Medicago truncatula
Database: MapMan bin assignment (PLAZA 5.0)
Identifier: 4.1.5.3.1.1
Parent bin: Amino acid metabolism > biosynthesis > shikimate family > tryptophan > anthranilate synthase heterodimer

Genes assigned to this bin (4):
Medtr3g467000, Medtr3g070290, Medtr3g076770, Medtr1g114520
